1-deoxy-D-xylulose 5-phosphate biosynthesis in Paracidovorax wautersii

Class: Metabolic intermediate biosynthesis. Proteins placed by automatic annotation (unreviewed entries).

Sub-pathway: 1-deoxy-D-xylulose 5-phosphate from D-glyceraldehyde 3-phosphate and pyruvate
Step 1 of 1: 1-deoxy-D-xylulose-5-phosphate synthase (EC 2.2.1.7). Genes: dxs (SAMN04489711_101505, A0A1I2A387)
  D-glyceraldehyde 3-phosphate + pyruvate + H(+) = 1-deoxy-D-xylulose 5-phosphate + CO2 [RHEA:12605]
